MapMan bin: Amino acid metabolism > degradation > branched-chain amino acid > leucine > methylglutaconyl-CoA hydratase
Species: Davidia involucrata
Database: MapMan bin assignment (PLAZA 5.0)
Identifier: 4.2.7.5.3
Parent bin: Amino acid metabolism > degradation > branched-chain amino acid > leucine

Genes assigned to this bin (1):
- Dinv39189
